CMP-3-deoxy-D-manno-octulosonate biosynthesis in Arenimonas fontis

Class: Nucleotide-sugar biosynthesis. Proteins placed by automatic annotation (unreviewed entries).

Sub-pathway: CMP-3-deoxy-D-manno-octulosonate from 3-deoxy-D-manno-octulosonate and CTP
Step 1 of 1: 3-deoxy-manno-octulosonate cytidylyltransferase (EC 2.7.7.38). Genes: kdsB (F0415_08865, A0A5B2Z6L9)
  3-deoxy-alpha-D-manno-oct-2-ulosonate + CTP = CMP-3-deoxy-beta-D-manno-octulosonate + diphosphate [RHEA:23448]
